Organism: Capronia coronata CBS 617.96. Proteins placed by automatic annotation (unreviewed entries).

Member: glycine hydroxymethyltransferase (EC 2.1.2.1). Genes: A1O1_08514 (W9XSS9), A1O1_03182 (W9ZJS4)
  (6R)-5,10-methylene-5,6,7,8-tetrahydrofolate + glycine + H2O = (6S)-5,6,7,8-tetrahydrofolate + L-serine [RHEA:15481]
Member: formate--tetrahydrofolate ligase (EC 6.3.4.3). Genes: A1O1_06136 (W9XZV6)
  (6S)-5,6,7,8-tetrahydrofolate + formate + ATP = (6R)-10-formyltetrahydrofolate + ADP + phosphate [RHEA:20221]
Other members. Genes: A1O1_02395 (W9YM67), A1O1_03742 (W9Z7Z4)

Pathway: tetrahydrofolate interconversion (one-carbon metabolism) in Capronia coronata CBS 617.96.
